Methylamine degradation in Flavobacterium aquariorum

Class: One-carbon metabolism. Proteins placed by automatic annotation (unreviewed entries).

Other members. Genes: DOS84_10900 (A0A2W7TUZ2)
